MapMan bin: Protein homeostasis > protein quality control > plastidial Hsp70 chaperone system > chaperone (cpHsc70)
Species: Allium sativum
Database: MapMan bin assignment (PLAZA 5.0)
Identifier: 19.1.4.1
Parent bin: Protein homeostasis > protein quality control > plastidial Hsp70 chaperone system

Genes assigned to this bin (3):
- Asa2G03186
- Asa4G03060
- Asa6G03733
